Organism: Plasmodiophora brassicae. Proteins placed by automatic annotation (unreviewed entries).

Sub-pathway: L-glutamate from L-proline
Step 2 of 2: L-glutamate gamma-semialdehyde dehydrogenase (EC 1.2.1.88). Genes: PBRA_000367 (A0A0G4IHN5)
  L-glutamate 5-semialdehyde + NAD(+) + H2O = L-glutamate + NADH + 2 H(+) [RHEA:30235]

Pathway: L-proline degradation into L-glutamate (amino-acid degradation) in Plasmodiophora brassicae.
